Glycosaminoglycan biosynthesis - heparan sulfate / heparin - Stegodyphus dumicola
KEGG pathway sdm00534
Organism: Stegodyphus dumicola (Eukaryotes > Animals > other Arthropods > Chelicerates)
Derived from the reference map by orthology, which does not show that the pathway is active here.
Class: Metabolism > Glycan biosynthesis and metabolism

## Glycosaminoglycan biosynthesis, linkage tetrasaccharide (module M00057, complete in this genome)
Step 1: [Protein]-L-serine => (Xyl)1 (Ser)1. UDP-D-xylose + [Protein]-L-serine <=> UDP + G00154 (R05925, EC 2.4.2.26). Catalysed by protein xylosyltransferase: 118191544.
Step 2: (Xyl)1 (Ser)1 => (Gal)1 (Xyl)1 (Ser)1. UDP-D-galactose + G00154 <=> UDP + G00155 (R05926, EC 2.4.1.133). Catalysed by xylosylprotein 4-beta-galactosyltransferase: 118185197.
Step 3: (Gal)1 (Xyl)1 (Ser)1 => (Gal)2 (Xyl)1 (Ser)1. UDP-D-galactose + G00155 <=> UDP + G00156 (R05927, EC 2.4.1.134). Catalysed by galactosylxylosylprotein 3-beta-galactosyltransferase: beta3GalTII (118186131).
Step 4: (Gal)2 (Xyl)1 (Ser)1 => (Gal)2 (GlcA)1 (Xyl)1 (Ser)1. UDP-D-glucuronate + G00156 <=> UDP + G00157 (R05928, EC 2.4.1.135). Catalysed by galactosylgalactosylxylosylprotein 3-beta-glucuronosyltransferase 3: 118182299.

## Glycosaminoglycan biosynthesis, heparan sulfate backbone (module M00059, complete in this genome)
Step 1: (Gal)2 (GlcA)1 (Xyl)1 (Ser)1 => (Gal)2 (GlcA)1 (GlcNAc)1 (Xyl)1 (Ser)1. UDP-N-acetyl-D-glucosamine + G00157 <=> UDP + G00162 (R05930, EC 2.4.1.223). Catalysed by alpha-1,4-N-acetylglucosaminyltransferase EXTL3: botv (118192709).
Step 2: (Gal)2 (GlcA)1 (GlcNAc)1 (Xyl)1 (Ser)1 => (Gal)2 (GlcA)2 (GlcNAc)1 (Xyl)1 (Ser)1. UDP-D-glucuronate + G00162 <=> UDP + G00163 (R05935, EC 2.4.1.225). Catalysed by glucuronyl/N-acetylglucosaminyl transferase EXT1: ttv (118185853); glucuronyl/N-acetylglucosaminyl transferase EXT2: sotv (118200215).
Step 3: (Gal)2 (GlcA)2 (GlcNAc)1 (Xyl)1 (Ser)1 => (Gal)2 (GlcA)2 (GlcNAc)2 (Xyl)1 (Ser)1. UDP-N-acetyl-D-glucosamine + G00163 <=> UDP + G00164 (R05936, EC 2.4.1.224). Catalysed by alpha-1,4-N-acetylglucosaminyltransferase EXTL3: botv.

## Further reactions
G00164 + UDP-D-glucuronate <=> G00165 + UDP (R10138, EC 2.4.1.225). Catalysed by glucuronyl/N-acetylglucosaminyl transferase EXT1: ttv; glucuronyl/N-acetylglucosaminyl transferase EXT2: sotv.
G00165 + UDP-N-acetyl-D-glucosamine <=> G13062 + UDP (R10139, EC 2.4.1.224). Catalysed by glucuronyl/N-acetylglucosaminyl transferase EXT1: ttv; glucuronyl/N-acetylglucosaminyl transferase EXT2: sotv.

## Other genes on the map
sfl (118200329): bifunctional heparan sulfate N-deacetylase/N-sulfotransferase-like [K02577; EC 3.5.1.-, 2.8.2.8]
Hsepi (118202796): D-glucuronyl C5-epimerase B-like [K01793; EC 5.1.3.17]
118196759: heparan sulfate 2-O-sulfotransferase 1-like [K02513; EC 2.8.2.-]
118204481: heparan-sulfate 6-O-sulfotransferase 2-like [K02514; EC 2.8.2.-]
118204484: heparan-sulfate 6-O-sulfotransferase 1-like [K02514; EC 2.8.2.-]
118199620: heparan-sulfate 6-O-sulfotransferase 3-B-like [K02514; EC 2.8.2.-]
LOC118189452 (118189452): heparan sulfate glucosamine 3-O-sulfotransferase 3A1-like [K07809; EC 2.8.2.30]
LOC118195276 (118195276): heparan sulfate glucosamine 3-O-sulfotransferase 6-like [K07809; EC 2.8.2.30]
LOC118199259 (118199259): heparan sulfate glucosamine 3-O-sulfotransferase 6-like [K07809; EC 2.8.2.30]
118189707: heparan sulfate glucosamine 3-O-sulfotransferase 1-like [K08104; EC 2.8.2.23]
118183954: heparan sulfate glucosamine 3-O-sulfotransferase 1-like [K08104; EC 2.8.2.23]

## Modules complete in this genome
Glycosaminoglycan biosynthesis, linkage tetrasaccharide (M00057)
Glycosaminoglycan biosynthesis, heparan sulfate backbone (M00059)
